Cornified envelope formation - Peromyscus maniculatus bairdii (prairie deer mouse)
KEGG pathway pmav04382
Organism: Peromyscus maniculatus bairdii (prairie deer mouse) (Eukaryotes > Animals > Mammals > Rodents)
Derived from the reference map by orthology, which does not show that the pathway is active here.
Only part of this genome's gene assignments is listed here.
Class: Organismal Systems > Development and regeneration

Interactions and regulation (reference wiring, genes placed by orthology)
Key: -> activation, -| inhibition, => induced expression, =| repressed expression, --- binding, -+- dissociation, ..> indirect effect, -/- lost interaction, ... state change.
Ultra-long-chain omega-hydroxy fatty acid --- the complex of 102911403 [KRT2] + Dsg1 group (Dsg1, Dsg2, Dsg3, Dsg4)

Genes
Sptlc1 (102919985): serine palmitoyltransferase [K00654; EC 2.3.1.50]
Sptlc2 (102923748): serine palmitoyltransferase [K00654; EC 2.3.1.50]
Sptlc3 (102925393): serine palmitoyltransferase [K00654; EC 2.3.1.50]
Ugcg (102902861): ceramide glucosyltransferase [K00720; EC 2.4.1.80]
Gba1 (102920297): glucosylceramidase [K01201; EC 3.2.1.45]
Furin (102912064): furin [K01349; EC 3.4.21.75]
Capn1 (102919100): calpain-1 [K01367; EC 3.4.22.52]
Padi2 (102915956): protein-arginine deiminase [K01481; EC 3.5.3.15]
Padi1 (102916282): protein-arginine deiminase [K01481; EC 3.5.3.15]
Padi3 (102916592): protein-arginine deiminase [K01481; EC 3.5.3.15]
Padi6 (102916910): protein-arginine deiminase [K01481; EC 3.5.3.15]
Hal (102912287): histidine ammonia-lyase [K01745; EC 4.3.1.3]
Ppp2r1b (102903362): (RefSeq) serine\/threonine-protein phosphatase 2A 65 kDa regulatory subunit A beta isoform isoform X2 [K03456]
Ppp2r2c (102904150): (RefSeq) protein phosphatase 2, regulatory subunit B, gamma isoform X1 [K04354]
Ppp2r2d (102910899): (RefSeq) serine\/threonine-protein phosphatase 2A 55 kDa regulatory subunit B delta isoform isoform X1 [K04354]
Ppp2r2a (102918337): (RefSeq) serine\/threonine-protein phosphatase 2A 55 kDa regulatory subunit B alpha isoform [K04354]
Ppp2r2b (102924620): (RefSeq) serine\/threonine-protein phosphatase 2A 55 kDa regulatory subunit B beta isoform isoform X7 [K04354]
Ppp2cb (102913365): (RefSeq) serine\/threonine-protein phosphatase 2A catalytic subunit beta isoform [K04382; EC 3.1.3.16]
Ppp2ca (121820861): (RefSeq) serine\/threonine-protein phosphatase 2A catalytic subunit alpha isoform [K04382; EC 3.1.3.16]
Casp14 (102928495): caspase 14 [K04401; EC 3.4.22.-]
Kdsr (102924396): 3-dehydrosphinganine reductase [K04708; EC 1.1.1.102]
Tgm3 (102925181): transglutaminase 3 [K05620; EC 2.3.2.13]
Tgm5 (102916055): transglutaminase 5 [K05622; EC 2.3.2.13]
Abca12 (102927270): ATP-binding cassette, subfamily A (ABC1), member 12 [K05646]
Cldn18 (102903681): claudin [K06087]
Cldn14 (102906306): claudin [K06087]
Cldn12 (102906542): claudin [K06087]
Cldn24 (102906649): claudin [K06087]
Cldn22 (102906967): claudin [K06087]
Cldn23 (102907092): claudin [K06087]
Cldn6 (102909573): claudin [K06087]
Cldn9 (102909893): claudin [K06087]
Cldn7 (102910419): claudin [K06087]
Cldn25 (102910564): claudin [K06087]
Cldn19 (102912103): claudin [K06087]
Cldn2 (102916443): claudin [K06087]
Cldn8 (102917672): claudin [K06087]
Cldn17 (102917980): claudin [K06087]
Cldn20 (102919380): claudin [K06087]
Cldn5 (102922330): claudin [K06087]
102923967: claudin [K06087]
Cldn1 (102924030): claudin [K06087]
102924272: claudin [K06087]
Cldn16 (102924338): claudin [K06087]
Cldn11 (102925119): claudin [K06087]
Cldn10 (102925882): claudin [K06087]
102929119: claudin [K06087]
Ocln (102928033): occludin [K06088]
Col4a3 (102909425): collagen alpha-3(IV) chain [K06237]
Col4a4 (102909746): collagen alpha-4(IV) chain isoform X2 [K06237]
Col4a5 (102911634): collagen alpha-5(IV) chain isoform X1 [K06237]
Col4a6 (102911965): collagen alpha-6(IV) chain [K06237]
Col4a2 (102924640): collagen alpha-2(IV) chain [K06237]
Col4a1 (102925176): collagen alpha-1(IV) chain [K06237]
Lama3 (102907139): laminin, alpha 3/5 [K06240]
Lama5 (102912218): laminin, alpha 3/5 [K06240]
Lamb3 (102907255): laminin, beta 3 [K06244]
Lamc2 (102914439): laminin, gamma 2 [K06246]
Itga6 (102905106): integrin alpha-6 isoform X2 [K06485]
Itgb4 (102909036): integrin beta-4 isoform X2 [K06525]
Dsg1 (102912499): desmoglein 1 [K07596]
Dsg2 (102912812): desmoglein-2 [K07597]
Dsg3 (102903245): desmoglein 3 [K07598]
Dsg4 (102902942): desmoglein 4 [K07599]
Dsc1 (102912176): desmocollin 1 [K07600]
Col17a1 (102908353): collagen type XVII alpha [K07603]
Krt35 (102916144): keratin, type I cuticular Ha5 [K07604]
Krt15 (102917080): keratin, type I cytoskeletal 15 [K07604]
Krt18 (102918386): keratin, type I cytoskeletal 18 [K07604]
102911403: keratin, type II cuticular 87 isoform X1 [K07605]
Alox12b (102927781): arachidonate 12-lipoxygenase (R-type) [K08021; EC 1.13.11.-]
Prss8 (121832072): prostasin [K08664; EC 3.4.21.-]
St14 (102909468): suppressor of tumorigenicity protein 14 [K08670; EC 3.4.21.109]
Ephx2 (102903237): soluble epoxide hydrolase / lipid-phosphate phosphatase [K08726; EC 3.3.2.10, 3.1.3.76]
Slc27a1 (102904273): solute carrier family 27 (fatty acid transporter), member 1/4 [K08745; EC 6.2.1.-]
Slc27a4 (102905602): solute carrier family 27 (fatty acid transporter), member 1/4 [K08745; EC 6.2.1.-]
Jup (102920279): junction plakoglobin [K10056]
Elovl4 (102909723): elongation of very long chain fatty acids protein 4 [K10249; EC 2.3.1.199]
Dsp (102918938): desmoplakin isoform X1 [K10381]
Dst (102929113): dystonin [K10382]
Evpl (102913040): envoplakin [K10383]
Loricrin (102914714): loricrin [K10385]
Ppl (102920854): periplakin [K10386]
Plec (102908690): plectin isoform X2 [K10388]
Ppp2r3a (102926987): (RefSeq) serine\/threonine-protein phosphatase 2A regulatory subunit B'' subunit alpha isoform X2 [K11583]
Ppp2r3c (102928623): (RefSeq) serine\/threonine-protein phosphatase 2A regulatory subunit B'' subunit gamma [K11583]
Ppp2r5a (102910615): (RefSeq) serine\/threonine-protein phosphatase 2A 56 kDa regulatory subunit alpha isoform isoform X1 [K11584]
Ppp2r5d (102912392): (RefSeq) serine\/threonine-protein phosphatase 2A 56 kDa regulatory subunit delta isoform isoform X2 [K11584]
Ppp2r5c (102918830): (RefSeq) serine\/threonine-protein phosphatase 2A 56 kDa regulatory subunit gamma isoform isoform X7 [K11584]
Ppp2r5b (102925586): (RefSeq) serine\/threonine-protein phosphatase 2A 56 kDa regulatory subunit beta isoform [K11584]
Ppp2r5e (102926882): (RefSeq) serine\/threonine-protein phosphatase 2A 56 kDa regulatory subunit epsilon isoform isoform X1 [K11584]
Pkp2 (102912724): plakophilin-2 [K12642]
Abhd5 (102907555): abhydrolase domain-containing protein 5 [K13699; EC 2.3.1.51]
Col7a1 (102918669): collagen type VII alpha [K16628]
Gba2 (102918090): non-lysosomal glucosylceramidase [K17108; EC 3.2.1.45]
S100a10 (102903891): protein S100-A10 [K17274]
102917930: protein S100-A10 [K17274]
Aloxe3 (102902859): hydroperoxy icosatetraenoate dehydratase/isomerase [K18684; EC 4.2.1.152, 5.4.4.7]
Ephx3 (102911134): epoxide hydrolase 3 [K22368; EC 3.3.2.10]
S100a6 (102918246): protein S100-A6 [K23764]
S100a13 (102920403): protein S100-A11/13 [K23765]
S100a16 (102919361): protein S100-A16 [K23768]
Sdr9c7 (102909379): short-chain dehydrogenase/reductase family 9C member 7 [K24425; EC 1.1.1.-]
Asprv1 (102924336): retroviral-like aspartic protease 1 [K24552; EC 3.4.23.-]
Cers3 (102919465): very-long-chain ceramide synthase / ultra-long-chain ceramide synthase [K24622; EC 2.3.1.297, 2.3.1.298]
102912543: uncharacterized protein LOC102912543 [K28331]
Sprr4 (107401144): small proline-rich protein 4 [K28331]
102906384: late cornified envelope protein 3D-like [K28332]
102907620: late cornified envelope protein 3D-like [K28332]
121830225: late cornified envelope protein 1B-like [K28332]
Kazn (102904727): kazrin [K28344]
Pkp3 (102903700): plakophilin 3 [K28841]
